Organism: Caldovatus sediminis. Proteins placed by automatic annotation (unreviewed entries).

Sub-pathway: 5-phospho-alpha-D-ribose 1-diphosphate from D-ribose 5-phosphate (route I)
Step 1 of 1: ribose-phosphate diphosphokinase (EC 2.7.6.1). Genes: prs (GCM10010964_20430, A0A8J2ZBL7)
  D-ribose 5-phosphate + ATP = 5-phospho-alpha-D-ribose 1-diphosphate + AMP + H(+) [RHEA:15609]

Sub-pathway: 5-phospho-alpha-D-ribose 1-diphosphate from D-ribose 5-phosphate (route II)
Step 3 of 3: ribose 1,5-bisphosphate phosphokinase (EC 2.7.4.23). Genes: phnN (GCM10010964_04580, A0A8J3EAT9)
  alpha-D-ribose 1,5-bisphosphate + ATP = 5-phospho-alpha-D-ribose 1-diphosphate + ADP [RHEA:20109]

Pathway: 5-phospho-alpha-D-ribose 1-diphosphate biosynthesis (metabolic intermediate biosynthesis) in Caldovatus sediminis.
